MapMan bin: Protein modification > phosphorylation > protein aspartate phosphatase superfamily > FCP phosphatase families > subcluster H/CPL1-2 phosphatase
Species: Erigeron canadensis
Database: MapMan bin assignment (PLAZA 5.0)
Identifier: 18.4.26.1.5
Parent bin: Protein modification > phosphorylation > protein aspartate phosphatase superfamily > FCP phosphatase families

Genes assigned to this bin (3):
- ECA247G0839
- ECA247G2207
- ECA236G0114
